A KEGG organism pathway
Organism: Bifidobacterium pullorum subsp. gallinarum (Prokaryotes > Bacteria > Actinomycetota > Bifidobacterium)
The steps and any description are KEGG's general ones. This genome's genes are matched to them by orthology.

## Reaction sequence 1 (genes listed for only part of it)
1) CO2 + D-Ribulose 1,5-bisphosphate => 3-Phospho-D-glycerate. Reaction R00024. No gene is listed for this step.
2) 3-Phospho-D-glycerate => 3-Phospho-D-glyceroyl phosphate. ATP + 3-Phospho-D-glycerate <=> ADP + 3-Phospho-D-glyceroyl phosphate (R01512, EC 2.7.2.3). Catalysed by phosphoglycerate kinase: ESN35_05320.
3) 3-Phospho-D-glyceroyl phosphate => D-Glyceraldehyde 3-phosphate. D-Glyceraldehyde 3-phosphate + Orthophosphate + NAD+ <=> 3-Phospho-D-glyceroyl phosphate + NADH + H+ (R01061, EC 1.2.1.12). Catalysed by glyceraldehyde 3-phosphate dehydrogenase (phosphorylating): gap (ESN35_03585).
4) D-Glyceraldehyde 3-phosphate <=> Glycerone phosphate (R01015, EC 5.3.1.1). Catalysed by triosephosphate isomerase (TIM): ESN35_05325.
5) D-Glyceraldehyde 3-phosphate + Glycerone phosphate => D-Fructose 1,6-bisphosphate. D-Fructose 1,6-bisphosphate <=> Glycerone phosphate + D-Glyceraldehyde 3-phosphate (R01068, EC 4.1.2.13). Catalysed by fructose-bisphosphate aldolase, class II: fbaA (ESN35_00825).
6) D-Fructose 1,6-bisphosphate => D-Fructose 6-phosphate. Reaction R00762. No gene is listed for this step.
7) D-Fructose 6-phosphate + D-Glyceraldehyde 3-phosphate <=> D-Erythrose 4-phosphate + D-Xylulose 5-phosphate (R01067, EC 2.2.1.1). Catalysed by transketolase: ESN35_05355.
8) D-Erythrose 4-phosphate + Glycerone phosphate => Sedoheptulose 1,7-bisphosphate. Sedoheptulose 1,7-bisphosphate <=> Glycerone phosphate + D-Erythrose 4-phosphate (R01829, EC 4.1.2.13). Catalysed by fructose-bisphosphate aldolase, class II: fbaA.
9) From the product of step 7: D-Erythrose 4-phosphate + D-Fructose 6-phosphate => Sedoheptulose 7-phosphate + D-Glyceraldehyde 3-phosphate. Sedoheptulose 7-phosphate + D-Glyceraldehyde 3-phosphate <=> D-Erythrose 4-phosphate + D-Fructose 6-phosphate (R08575, EC 2.2.1.2). Catalysed by transaldolase: tal (ESN35_05350).
10) From the product of step 8: Sedoheptulose 1,7-bisphosphate => Sedoheptulose 7-phosphate. Reaction R01845. No gene is listed for this step.
11) Sedoheptulose 7-phosphate + D-Glyceraldehyde 3-phosphate <=> D-Ribose 5-phosphate + D-Xylulose 5-phosphate (R01641, EC 2.2.1.1). Catalysed by transketolase: ESN35_05355.
12) D-Ribose 5-phosphate <=> D-Ribulose 5-phosphate (R01056, EC 5.3.1.6). Catalysed by ribose 5-phosphate isomerase A: rpiA (ESN35_08780).
13) From the product of step 11: D-Xylulose 5-phosphate => D-Ribulose 5-phosphate. D-Ribulose 5-phosphate <=> D-Xylulose 5-phosphate (R01529, EC 5.1.3.1). Catalysed by ribulose-phosphate 3-epimerase: rpe (ESN35_05720).
14) D-Ribulose 5-phosphate => D-Ribulose 1,5-bisphosphate. Reaction R01523. No gene is listed for this step.

## Further reactions
- Phosphoenolpyruvate => Oxaloacetate. Orthophosphate + Oxaloacetate <=> H2O + Phosphoenolpyruvate + CO2 (R00345, EC 4.1.1.31). Catalysed by phosphoenolpyruvate carboxylase: ESN35_00130.

Name of this pathway: Carbon fixation in photosynthetic organisms - Bifidobacterium pullorum subsp. gallinarum
KEGG pathway bgx00710
Class: Metabolism > Energy metabolism
